Purine biosynthesis in Salinimicrobium tongyeongense HN-2-9-2

Genome GCF_026109735.1 (Bacteroidota); 16 of 20 orthologous groups present.

- PurF, Glutamine phosphoribosylpyrophosphate amidotransferase (COG0034; EC 2.4.2.14): JRG66_RS08030 (WP_265162250.1, 632 aa)
  5-phospho-beta-D-ribosylamine + L-glutamate + diphosphate = 5-phospho-alpha-D-ribose 1-diphosphate + L-glutamine + H2O
- PurD, Phosphoribosylamine-glycine ligase (COG0151; EC 6.3.4.13): JRG66_RS07185 (WP_265165224.1, 423 aa)
  5-phospho-beta-D-ribosylamine + glycine + ATP = N(1)-(5-phospho-beta-D-ribosyl)glycinamide + ADP + phosphate + H(+)
- PurN, Folate-dependent phosphoribosylglycinamide formyltransferase (COG0299; EC 2.1.2.2): JRG66_RS08045 (WP_265162253.1, 200 aa)
  N(1)-(5-phospho-beta-D-ribosyl)glycinamide + (6R)-10-formyltetrahydrofolate = N(2)-formyl-N(1)-(5-phospho-beta-D-ribosyl)glycinamide + (6S)-5,6,7,8-tetrahydrofolate + H(+)
- PurU, Formyltetrahydrofolate hydrolase (COG0788; EC 3.5.1.10): JRG66_RS11625 (WP_265162931.1, 283 aa)
  (6R)-10-formyltetrahydrofolate + H2O = (6S)-5,6,7,8-tetrahydrofolate + formate + H(+)
- PurL1, Phosphoribosylformylglycinamidine (FGAM) synthase, synthetase domain (COG0046; EC 6.3.5.3): JRG66_RS11155 (WP_265162847.1, 1225 aa)
  N(2)-formyl-N(1)-(5-phospho-beta-D-ribosyl)glycinamide + L-glutamine + ATP + H2O = 2-formamido-N(1)-(5-O-phospho-beta-D-ribosyl)acetamidine + L-glutamate + ADP + phosphate + H(+)
- PurL2, Phosphoribosylformylglycinamidine (FGAM) synthase, glutamine amidotransferase domain (COG0047; EC 6.3.5.3): JRG66_RS11155 (WP_265162847.1, 1225 aa)
  N(2)-formyl-N(1)-(5-phospho-beta-D-ribosyl)glycinamide + L-glutamine + ATP + H2O = 2-formamido-N(1)-(5-O-phospho-beta-D-ribosyl)acetamidine + L-glutamate + ADP + phosphate + H(+)
- PurM, Phosphoribosylaminoimidazole (AIR) synthetase (COG0150; EC 6.3.3.1): JRG66_RS11585 (WP_265162922.1, 393 aa)
  2-formamido-N(1)-(5-O-phospho-beta-D-ribosyl)acetamidine + ATP = 5-amino-1-(5-phospho-beta-D-ribosyl)imidazole + ADP + phosphate + H(+)
- PurK, Phosphoribosylaminoimidazole carboxylase (NCAIR synthetase) (COG0026; EC 6.3.4.18): JRG66_RS09960 (WP_265162620.1, 385 aa)
  5-amino-1-(5-phospho-beta-D-ribosyl)imidazole + hydrogencarbonate + ATP = 5-carboxyamino-1-(5-phospho-D-ribosyl)imidazole + ADP + phosphate + 2 H(+)
- PurE, Phosphoribosylcarboxyaminoimidazole (NCAIR) mutase (COG0041; EC 5.4.99.18): JRG66_RS09955 (WP_265162618.1, 161 aa)
  5-carboxyamino-1-(5-phospho-D-ribosyl)imidazole + H(+) = 5-amino-1-(5-phospho-D-ribosyl)imidazole-4-carboxylate
- PurC, Phosphoribosylaminoimidazole-succinocarboxamide (SAICAR) synthase (COG0152; EC 6.3.2.6): JRG66_RS00870 (WP_265163847.1, 315 aa)
  5-amino-1-(5-phospho-D-ribosyl)imidazole-4-carboxylate + L-aspartate + ATP = (2S)-2-[5-amino-1-(5-phospho-beta-D-ribosyl)imidazole-4-carboxamido]succinate + ADP + phosphate + 2 H(+)
- PurB, Adenylosuccinate lyase (COG0015; EC 4.3.2.2): JRG66_RS11355 (WP_265165443.1, 447 aa)
  (1) N(6)-(1,2-dicarboxyethyl)-AMP = fumarate + AMP. (2) (2S)-2-[5-amino-1-(5-phospho-beta-D-ribosyl)imidazole-4-carboxamido]succinate = 5-amino-1-(5-phospho-beta-D-ribosyl)imidazole-4-carboxamide + fumarate
- PurH, Phosphoribosylaminoimidazolecarboxamide formyltransferase (AICAR transformylase) (COG0138; EC 2.1.2.3): JRG66_RS09610 (WP_265162557.1, 508 aa)
  (6R)-10-formyltetrahydrofolate + 5-amino-1-(5-phospho-beta-D-ribosyl)imidazole-4-carboxamide = 5-formamido-1-(5-phospho-D-ribosyl)imidazole-4-carboxamide + (6S)-5,6,7,8-tetrahydrofolate
- PurA, Adenylosuccinate synthase (COG0104; EC 6.3.4.4): JRG66_RS13130 (WP_265163222.1, 423 aa)
  IMP + L-aspartate + GTP = N(6)-(1,2-dicarboxyethyl)-AMP + GDP + phosphate + 2 H(+)
- GuaB, IMP dehydrogenase/GMP reductase (COG0516; EC 1.1.1.205): JRG66_RS03705 (WP_265164394.1, 490 aa)
  IMP + NAD(+) + H2O = XMP + NADH + H(+)
- GuaA1, GMP synthase, glutamine amidotransferase domain (COG0518; EC 6.3.5.2): JRG66_RS12645 (WP_265163131.1, 509 aa)
  XMP + L-glutamine + ATP + H2O = GMP + L-glutamate + AMP + diphosphate + 2 H(+)
- GuaA2, GMP synthase, PP-ATPase domain/subunit (COG0519; EC 6.3.5.2): JRG66_RS12645 (WP_265163131.1, 509 aa)
  XMP + L-glutamine + ATP + H2O = GMP + L-glutamate + AMP + diphosphate + 2 H(+)
Not found in this genome: PurT (COG0027), PurS (COG1828), PurP (COG1759), PurO (COG3363)
